Organism: Alkalilimnicola ehrlichii. Proteins placed by automatic annotation (unreviewed entries).

Member: chorismate lyase (EC 4.1.3.40). Genes: ubiC (CAL65_01885, A0A3E0X1Q8)
  chorismate = 4-hydroxybenzoate + pyruvate [RHEA:16505]
Member: 4-hydroxybenzoate polyprenyltransferase (EC 2.5.1.39). Genes: ubiA (CAL65_01880, A0A3E0X3X3)
  all-trans-octaprenyl diphosphate + 4-hydroxybenzoate = 4-hydroxy-3-(all-trans-octaprenyl)benzoate + diphosphate [RHEA:27782]
Member: 2-methoxy-6-polyprenyl-1,4-benzoquinol methylase (EC 2.1.1.201); demethylmenaquinone methyltransferase (EC 2.1.1.163). Genes: ubiE (CAL65_05315, A0A3E0WYZ4)
  a 2-methoxy-6-(all-trans-polyprenyl)benzene-1,4-diol + S-adenosyl-L-methionine = a 5-methoxy-2-methyl-3-(all-trans-polyprenyl)benzene-1,4-diol + S-adenosyl-L-homocysteine + H(+) [RHEA:28286]
  a 2-demethylmenaquinol + S-adenosyl-L-methionine = a menaquinol + S-adenosyl-L-homocysteine + H(+) [RHEA:42640]
Member: 3-demethylubiquinol 3-O-methyltransferase (EC 2.1.1.64); 2-polyprenyl-6-hydroxyphenol methylase (EC 2.1.1.222). Genes: ubiG (CAL65_10430, A0A3E0WY16)
  a 3-demethylubiquinol + S-adenosyl-L-methionine = a ubiquinol + S-adenosyl-L-homocysteine + H(+) [RHEA:44380]
  a 3-(all-trans-polyprenyl)benzene-1,2-diol + S-adenosyl-L-methionine = a 2-methoxy-6-(all-trans-polyprenyl)phenol + S-adenosyl-L-homocysteine + H(+) [RHEA:31411]
Member: 3-demethoxyubiquinol 3-hydroxylase (EC 1.14.99.60). Genes: coq7 (CAL65_01530, A0A3E0X3S1)
  a 5-methoxy-2-methyl-3-(all-trans-polyprenyl)benzene-1,4-diol + AH2 + O2 = a 3-demethylubiquinol + A + H2O [RHEA:50908]
Other members. Genes: ubiV (CAL65_11300, A0A3E0WU84), ubiT (CAL65_11305, A0A3E0WWK2), ubiK (CAL65_09500, A0A3E0WXG9), ubiB (CAL65_05305, A0A3E0WZH7), ubiJ (CAL65_05310, A0A3E0X0R1), CAL65_01370 (A0A3E0X454)

Pathway: ubiquinone biosynthesis (cofactor biosynthesis) in Alkalilimnicola ehrlichii.
